Thiamine metabolism in Erythrobacter mangrovi
Subsystem of 2739433.3 (emmamglass/ProbioticsAndWomensHealth), a genome-scale metabolic model of Erythrobacter mangrovi. It holds 7 reactions and 11 genes.
The model file names no subsystems; reactions are grouped by the subsystem or pathway that their identifiers have in BiGG, VMH, KEGG or MetaCyc, so a group may be only a fragment of its pathway.
The model names genes by KEGG entries, such as emv:HQR01_03135. These are probably homologs, not this organism's own genes.

- Toxopyrimidine + ATP <-> ADP + H+ + 4-Amino-5-phosphomethyl-2-methylpyrimidine in the cytosol. Hydroxymethylpyrimidine Kinase (Phosphorylating) (EC 2.7.1.49), encoded by emv:HQR01_03135.
- 4-Amino-5-phosphomethyl-2-methylpyrimidine + ATP <-> ADP + 4-Amino-2-methyl-5-diphosphomethylpyrimidine in the cytosol. Hydroxymethylpyrimidine Phosphokinase (EC 2.7.4.7), encoded by emv:HQR01_03135.
- 4-Methyl-5--2-phosphoethyl-thiazole + 4-Amino-2-methyl-5-diphosphomethylpyrimidine + H+ <-> PPi + Thiamine phosphate in the cytosol. Tmp-Ppase (EC 2.5.1.3), encoded by emv:HQR01_08635 or emv:HQR01_04645 or pow:IJ21_39240.
- Thiamine phosphate + H2O -> Thiamin + Phosphate + H+ in the cytosol. Rxnqt-4191.D (EC 3.1.3.-, 3.1.3.100, 3.1.3.2), encoded by psuu:Psuf_007680 or emv:HQR01_04775 or llm:llmg_1854 or bba:Bd3653.
- TPP + H2O <-> Phosphate + H+ + Thiamine phosphate in the cytosol. Thiamin Diphosphate Phosphohydrolase (EC 3.6.1.15), encoded by psuu:Psuf_007680.
- ATP + Thiamine phosphate -> ADP + TPP in the cytosol. ATP:thiamin-phosphate phosphotransferase (EC 2.7.4.16), encoded by dvn:HQ394_00345 or emv:HQR01_00455.
- Pyruvate + H+ + Glyceraldehyde3-phosphate -> CO2 + 1-deoxy-D-xylulose5-phosphate in the cytosol. 1-Deoxy-D-Xylulose-5-Phosphate Synthase (EC 2.2.1.7), encoded by emv:HQR01_05250.